Organism: Indicator maculatus. Proteins placed by automatic annotation (unreviewed entries).

Sub-pathway: N-acetylputrescine from putrescine
Step 1 of 1: diamine N-acetyltransferase (EC 2.3.1.57). Genes: Sat1 (INDMAC_R12387, A0A7L1GG23)
  an alkane-alpha,omega-diamine + acetyl-CoA = an N-acetylalkane-alpha,omega-diamine + CoA + H(+) [RHEA:11116]
  spermine + acetyl-CoA = N(1)-acetylspermine + CoA + H(+) [RHEA:33099]
  spermidine + acetyl-CoA = N(1)-acetylspermidine + CoA + H(+) [RHEA:28150]

Pathway: putrescine degradation (amine and polyamine degradation) in Indicator maculatus.
